Inositol phosphate metabolism in Verticillium albo-atrum (strain VaMs.102 / ATCC MYA-4576 / FGSC 10136)
Subsystem of Path2Models BMID000000142552, a genome-scale metabolic model of Verticillium albo-atrum (strain VaMs.102 / ATCC MYA-4576 / FGSC 10136). It holds 18 reactions and 17 genes.
The model assigns no subsystems; reactions are grouped by the KEGG pathway of their KEGG reaction, so a group may be only a fragment of its pathway. Arrows are two-way because the pipeline did not curate directions.

1. D-glyceraldehyde-3-phosphate aldose-ketose-isomerase (MNXR5115_i), EC 5.3.1.1
   glycerone phosphate <=> D-glyceraldehyde 3-phosphate  (intracellular)
   Genes: VDBG_06828 or VDBG_07611
   KEGG R01015

2. myo-Inositol:oxygen oxidoreductase (MNXR3107_i), EC 1.13.99.1
   H(+) + H2O + D-glucopyranuronate <=> myo-inositol + dioxygen  (intracellular)
   Genes: VDBG_08502
   KEGG R01184

3. 1D-myo-Inositol 4-phosphate phosphohydrolase (MNXR3547_i), EC 3.1.3.25
   H2O + 1D-myo-inositol 4-phosphate(2-) <=> myo-inositol + phosphate  (intracellular)
   Genes: VDBG_08507
   KEGG R01186

4. 1D-myo-Inositol 3-phosphate phosphohydrolase (MNXR3546_i), EC 3.1.3.25
   H2O + 1D-myo-inositol 3-phosphate(2-) <=> myo-inositol + phosphate  (intracellular)
   Genes: VDBG_08507
   KEGG R01187

5. 1D-myo-Inositol 1-phosphate phosphohydrolase (MNXR3542_i), EC 3.1.3.25
   H2O + 1D-myo-inositol 1-phosphate(2-) <=> myo-inositol + phosphate  (intracellular)
   Genes: VDBG_08507
   KEGG R01185

6. CDP-diacylglycerol:myo-inositol 3-phosphatidyltransferase (MNXR8432_i), EC 2.7.8.11
   H(+) + CMP + a 1-phosphatidyl-1D-myo-inositol <=> myo-inositol + a CDP-diacylglycerol  (intracellular)
   Genes: VDBG_05364
   KEGG R01802

7. myo-Inositol-hexakisphosphate 3-phosphohydrolase (MNXR6355_i), EC 3.1.3.62, 3.1.3.8
   H2O + 1D-myo-inositol hexakisphosphate <=> 1D-myo-inositol 1,2,4,5,6-pentakisphosphate(10-) + phosphate  (intracellular)
   Genes: VDBG_05051
   KEGG R03371

8. 1D-myo-inositol-3-phosphate lyase (isomerizing) (MNXR60386_i), EC 5.5.1.4
   beta-D-glucose 6-phosphate(2-) <=> 1D-myo-inositol 3-phosphate(2-)  (intracellular)
   Genes: VDBG_00431
   KEGG R07324

9. ATP:1-phosphatidyl-1D-myo-inositol-4-phosphate 5-phosphotransferase (MNXR16287_i), EC 2.7.1.154, 2.7.1.68
   H(+) + 1-phosphatidyl-1D-myo-inositol 3,4-bisphosphate + ADP <=> 1-phosphatidyl-1D-myo-inositol 4-phosphate + ATP  (intracellular)
   Genes: VDBG_03451 or VDBG_03452
   KEGG R03469, R05795

10. ATP:1-Phosphatidyl-1D-myo-inositol 4-phosphotransferase (MNXR8275_i), EC 2.7.1.67
   H(+) + 1-phosphatidyl-1D-myo-inositol 4-phosphate + ADP <=> ATP + a 1-phosphatidyl-1D-myo-inositol  (intracellular)
   Genes: VDBG_05143 or VDBG_06813
   KEGG R03361

11. ATP:1-phosphatidyl-1D-myo-inositol 3-phosphotransferase (MNXR57086_i), EC 2.7.1.137
   H(+) + 1-phosphatidyl-1D-myo-inositol 5-phosphate(3-) + ADP <=> ATP + a 1-phosphatidyl-1D-myo-inositol  (intracellular)
   Genes: VDBG_01674
   KEGG R03362

12. 1-Phosphatidyl-D-myo-inositol inositolphosphohydrolase (MNXR15313_i), EC 3.1.4.3, 4.6.1.13
   H2O + a 1-phosphatidyl-1D-myo-inositol <=> 1,2-diacyl-sn-glycerol + 1D-myo-inositol 1-phosphate(2-)  (intracellular)
   Genes: VDBG_01003 or VDBG_06112
   KEGG R03332

13. 1-Phosphatidyl-1D-myo-inositol-4,5-bisphosphate inositoltrisphosphohydrolase (MNXR54751_i), EC 3.1.4.11
   H2O + 1-phosphatidyl-1D-myo-inositol 3,4-bisphosphate <=> H(+) + 1D-myo-inositol 1,4,5-trisphosphate + 1,2-diacyl-sn-glycerol  (intracellular)
   Genes: VDBG_03354
   KEGG R03435

14. 1-Phosphatidyl-1D-myo-inositol 3-phosphate 3-phosphohydrolase (MNXR37346_i), EC 3.1.3.-, 3.1.3.64
   H2O + 1-phosphatidyl-1D-myo-inositol 5-phosphate(3-) <=> a 1-phosphatidyl-1D-myo-inositol + phosphate  (intracellular)
   Genes: VDBG_01674
   KEGG R03363

15. Phosphatidyl-myo-inositol-4,5-bisphosphate 4-phosphohydrolase (MNXR16956_i), EC 3.1.3.36, 3.1.3.64
   H2O + 1-phosphatidyl-1D-myo-inositol 3,4-bisphosphate <=> 1-phosphatidyl-1D-myo-inositol 4-phosphate + phosphate  (intracellular)
   Genes: VDBG_03451 or VDBG_03452
   KEGG R04404, R06875

16. ATP:1-phosphatidyl-1D-myo-inositol-3-phosphate 5-phosphotransferase (MNXR56703_i), EC 2.7.1.150
   H(+) + ADP + 1-phosphatidyl-1D-myo-inositol 3,5-bisphosphate <=> ATP + 1-phosphatidyl-1D-myo-inositol 5-phosphate(3-)  (intracellular)
   Genes: VDBG_03867
   KEGG R05802

17. 3-Oxopropanoate:NAD+ oxidoreductase (decarboxylating, CoA-acetylating) (MNXR3607_i), EC 1.2.1.-, 1.2.1.18, 1.2.1.27
   CoA + 3-oxopropanoate + NAD(+) <=> NADH(2-) + CO(2) + acetyl-CoA(4-)  (intracellular)
   Genes: VDBG_04579
   KEGG R00705

18. 3-Oxopropanoate:NADP+ oxidoreductase (decarboxylating, CoA-acetylating) (MNXR5704_i), EC 1.2.1.-, 1.2.1.18
   CO(2) + acetyl-CoA(4-) + NADPH <=> CoA + 3-oxopropanoate + NADP(+)  (intracellular)
   Genes: VDBG_04579
   KEGG R00706

Genes: VDBG_06828, VDBG_07611, VDBG_08502, VDBG_04579, VDBG_05051, VDBG_00431, VDBG_08507, VDBG_05143, VDBG_06813, VDBG_03451, VDBG_03452, VDBG_01674, VDBG_03354, VDBG_01003, VDBG_06112, VDBG_03867, VDBG_05364